Organism: Brassica napus
Source: MapMan bin assignment (PLAZA 5.0)

Proteome (385):
A01p00280, A01p03830, A01p04470, A01p06580, A01p08600, A01p08640, A01p09110, A01p16980, A01p25050, A01p28650, A01p30740, A01p35030, A01p36280, A01p40940, A01p42220, A02p00010, A02p02950, A02p03400, A02p06170, A02p06780, A02p07710, A02p08960, A02p12260, A02p17970, A02p38460,
A02p38720, A02p40860, A02p41470, A02p42280, A03p00980, A03p01430, A03p01860, A03p02650, A03p03080, A03p04160, A03p04490, A03p07030, A03p07570, A03p08800, A03p09990, A03p11440, A03p12250, A03p13260, A03p15590, A03p16100, A03p17720, A03p17800, A03p18050, A03p19950, A03p20600,
A03p22810, A03p23450, A03p25330, A03p28750, A03p32770, A03p33030, A03p33540, A03p33870, A03p33910, A03p35860, A03p37110, A03p37360, A03p45750, A03p46790, A03p56230, A03p62370, A03p63060, A04p00680, A04p01450, A04p03280, A04p05840, A04p12550, A04p14630, A04p16230, A04p18680,
A04p24170, A04p24190, A04p24720, A04p27670, A04p28460, A04p31040, A04p31820, A04p33750, A04p33980, A04p34760, A05p02580, A05p05330, A05p05360, A05p05660, A05p08640, A05p09670, A05p13440, A05p14050, A05p14090, A05p17140, A05p18160, A05p20960, A05p24060, A05p27360, A05p31670,
A05p37440, A05p37810, A05p38530, A05p42690, A05p42750, A05p43170, A05p44900, A05p45260, A06p04290, A06p04850, A06p11950, A06p14150, A06p18840, A06p21110, A06p22300, A06p27890, A06p34630, A06p37370, A06p37830, A06p39440, A06p41170, A06p48640, A07p00960, A07p01020, A07p20800,
A07p21830, A07p22890, A07p25210, A07p25310, A07p25920, A07p30240, A07p31410, A07p38570, A08p04560, A08p10840, A08p12100, A08p16680, A08p17300, A08p18530, A08p20990, A08p23740, A08p30560, A08p31460, A08p37020, A09p04300, A09p05090, A09p05390, A09p06790, A09p07240, A09p07670,
A09p08050, A09p08550, A09p12520, A09p18220, A09p23440, A09p29090, A09p32440, A09p45670, A09p46850, A09p49300, A09p52920, A09p53160, A09p54280, A09p56340, A09p58110, A09p59160, A09p60100, A09p61090, A09p66210, A09p67940, A10p09510, A10p10190, A10p14030, A10p15850, A10p17090,
A10p19650, A10p21160, A10p22920, A10p23650, A10p27240, A10p28890, A10p30290, A10p31420, A10p32260, A10p32840, BNapus_Darmor_BZH_scaffold_113p00130, BNapus_Darmor_BZH_scaffold_122p00060, BNapus_Darmor_BZH_scaffold_38p01660, BNapus_Darmor_BZH_scaffold_78p00770, BNapus_Darmor_BZH_scaffold_78p01020, BNapus_Darmor_BZH_scaffold_78p01060, BNapus_Darmor_BZH_scaffold_97p00040, BNapus_Darmor_BZH_scaffold_99p00080, C01p00400, C01p04140, C01p04860, C01p07260, C01p10070, C01p10110, C01p21300,
C01p31310, C01p36300, C01p44440, C01p46090, C01p46640, C02p00730, C02p01570, C02p02080, C02p02990, C02p03890, C02p03900, C02p04380, C02p07590, C02p08160, C02p12070, C02p13360, C02p15060, C02p18540, C02p20380, C02p29870, C02p30640, C02p31640, C02p56230, C02p57780, C02p58240,
C02p58440, C02p60760, C02p62140, C03p01270, C03p01760, C03p02220, C03p03050, C03p03470, C03p04620, C03p04990, C03p08010, C03p08800, C03p10290, C03p11550, C03p13240, C03p14380, C03p15530, C03p18250, C03p18950, C03p20800, C03p20880, C03p21090, C03p23380, C03p24200, C03p27060,
C03p27970, C03p30240, C03p30790, C03p34770, C03p39870, C03p40180, C03p40740, C03p41210, C03p43510, C03p44970, C03p45360, C03p56960, C03p62100, C03p65880, C03p68740, C03p70310, C03p76550, C03p77700, C03p85600, C03p86290, C03p87760, C03p91640, C04p03030, C04p06290, C04p06620,
C04p09290, C04p10730, C04p12010, C04p17570, C04p18290, C04p18420, C04p30760, C04p31930, C04p36070, C04p38690, C04p46280, C04p48530, C04p50700, C04p53970, C04p54260, C04p60900, C04p60910, C04p61660, C04p65760, C04p68430, C04p69230, C04p71480, C04p71780, C05p02460, C05p05720,
C05p14150, C05p16410, C05p22710, C05p35420, C05p37700, C05p48050, C05p56010, C05p56440, C05p57430, C05p62410, C05p62470, C05p62910, C06p03270, C06p12060, C06p16410, C06p19940, C06p21660, C06p23480, C06p26920, C06p27070, C06p27110, C06p28170, C06p34990, C06p36660, C06p43490,
C06p46740, C07p02120, C07p02180, C07p36500, C07p38830, C07p40410, C07p41090, C07p43860, C07p44840, C07p54520, C07p60000, C07p60690, C07p63310, C08p00980, C08p03280, C08p04930, C08p09650, C08p17340, C08p18410, C08p23880, C08p27870, C08p29170, C08p31660, C08p35690, C08p35880,
C08p35930, C08p37160, C08p39310, C08p41380, C08p42450, C08p43540, C08p44690, C08p50380, C08p52360, C09p04570, C09p05500, C09p07530, C09p08090, C09p08580, C09p09120, C09p09670, C09p14850, C09p36970, C09p40890, C09p42170, C09p48260, C09p50300, C09p52360, C09p55900, C09p58290,
C09p60870, C09p61940, C09p67050, C09p69240, C09p70700, C09p72090, C09p73080, C09p73740, C09p75480, C09p75780

Processome (109):
A03p48230, A08p26240, C05p26190, C09p52960, C07p61790, C09p32350, A05p29760, A08p22270, C09p35530, C07p06050, A10p17550, A05p36350, C03p36580, A09p01860, C07p13190, A05p38630, A09p52640, C08p26540, A04p15040, C07p16930, C02p25770, C02p07950, A03p07340, C05p54700, C09p35520,
A09p11280, A02p24660, C06p18340, A09p34660, C05p60700, A07p08470, C02p08570, C03p02930, A04p00500, C02p38920, C03p36490, A07p11220, C05p57510, A07p09400, A05p37390, A07p03800, A03p34730, A05p17340, C07p56220, A02p15610, C07p14470, C05p13620, C03p12900, C07p61800, A03p30310,
A03p47640, A05p29770, C01p27470, C06p38580, C08p35370, C09p32650, A08p31560, A09p25350, A08p20200, C09p01900, A05p41500, A09p38510, A03p58100, C02p25790, C09p11820, A09p15310, C04p32210, A05p29530, A06p11500, C09p18580, A10p22470, A09p28020, A09p60930, A04p11610, C07p45610,
C08p44530, C07p40760, A03p11170, A07p17440, C09p60320, A10p23840, C03p80050, A01p23550, C01p29210, C03p42210, C08p10670, C03p33700, A04p15050, C02p30160, C03p74200, A01p22070, C03p08530, C08p17210, A03p27910, A09p09960, C09p13280, A02p03200, A03p30240, A05p29560, C05p55950,
C08p50820, A09p11250, A02p03760, A04p01660, A01p41690, C04p45340, A03p02590, C07p46260, A09p44300

MapMan bin: Protein biosynthesis > ribosome biogenesis > small ribosomal subunit (SSU)
Identifier: 17.1.3
Parent bin: Protein biosynthesis > ribosome biogenesis
Child terms with annotated genes: Protein biosynthesis > ribosome biogenesis > small ribosomal subunit (SSU) > SSU proteome (385); Protein biosynthesis > ribosome biogenesis > small ribosomal subunit (SSU) > SSU processome (109)
